Organism: Albibacterium bauzanense. Proteins placed by automatic annotation (unreviewed entries).

Sub-pathway: UDP-alpha-D-glucuronate from UDP-alpha-D-glucose
Step 1 of 1: UDP-glucose 6-dehydrogenase (EC 1.1.1.22). Genes: C8N28_0183 (A0A4R1LZ87), C8N28_0243 (A0A4R1M0X6)
  UDP-alpha-D-glucose + 2 NAD(+) + H2O = UDP-alpha-D-glucuronate + 2 NADH + 3 H(+) [RHEA:23596]

Pathway: UDP-alpha-D-glucuronate biosynthesis (nucleotide-sugar biosynthesis) in Albibacterium bauzanense.
